Organism: Cannabis sativa

Inferred computationally, by protein orthology, from the curated rice pathway; names of forms and residue numbers follow that pathway's proteins.

Steps, following the curated links (steps without a link are placed after those that make their inputs):

Step 1. Conversion of L-Val to KIV
2OG + L-Val => KIV + L-Glu
Takes place in: mitochondrial matrix
Enzyme or catalyst: Homologues of Branched-chain amino acid aminotransferase, branched-chain-amino-acid:2-oxoglutarate transaminase activity (EC 2.6.1.42)
Where:
  2OG = 2-oxoglutarate(2-)
  L-Val = L-valine zwitterion
  KIV = 3-methyl-2-oxobutanoate
  L-Glu = L-glutamate(1-)
  Homologues of Branched-chain amino acid aminotransferase = any of novel_gene_968_5bd9a17a, LOC115716705, LOC115717084, evm.TU.05.294, evm.TU.05.669
Next: step 2

Step 2. Conversion of KIV to ISB-CoA
CoA-SH + KIV + NAD+ => CO2 + ISB-CoA + NADH
Takes place in: mitochondrial matrix
Enzyme or catalyst: 2-oxoisovalerate dehydrogenase, obsolete branched-chain alpha-keto acid dehydrogenase activity (EC 1.2.1.25)
Where:
  CoA-SH = coenzyme A(4-)
  ISB-CoA = isobutyryl-CoA(4-)
  2-oxoisovalerate dehydrogenase = complex of Ghost homologue of 2-oxoisovalerate dehydrogenase alpha subunit, LOC115725600
Next: step 3

Step 3. Conversion of ISB-CoA to MACR-CoA
FAD + ISB-CoA => FADH2 + MACR-CoA
Takes place in: mitochondrial matrix
Enzyme or catalyst: evm.TU.06.1978, 3-methylbutanoyl-CoA dehydrogenase activity (EC 1.3.8.4)
Where:
  MACR-CoA = methacrylyl-CoA(4-)
Next: step 4

Step 4. Conversion of MACR-CoA to 3-hydroxy-isobutyryl-CoA
H2O + MACR-CoA => 3-hydroxy-isobutyryl-CoA
Takes place in: mitochondrial matrix
Enzyme or catalyst: LOC115717342, enoyl-CoA hydratase activity (EC 4.2.1.17)
Where:
  3-hydroxy-isobutyryl-CoA = 3-hydroxy-2-methylpropanoyl-CoA
Next: step 5

Step 5. Conversion of 3-hydroxy-isobutyryl-CoA to 3-hydroxy-isobutyrate
H2O + 3-hydroxy-isobutyryl-CoA => 3-hydroxy-isobutyrate + CoA-SH
Takes place in: mitochondrial matrix
Enzyme or catalyst: Homologues of Hydroxyisobutyryl-CoA hydrolase, 3-hydroxyisobutyryl-CoA hydrolase activity (EC 3.1.2.4)
Where:
  3-hydroxy-isobutyrate = 3-hydroxyisobutyric acid
  Homologues of Hydroxyisobutyryl-CoA hydrolase = any of evm.TU.02.699, evm.TU.02.692

Step 6. Conversion of methylmalonate-semialdehyde to Propionyl-CoA
methylmalonate-semialdehyde + CoA-SH + NAD+ => PROP-CoA + CO2 + NADH
Takes place in: mitochondrial matrix
Enzyme or catalyst: Homologues of Methylmalonate-semialdehyde dehydrogenase, methylmalonate-semialdehyde dehydrogenase (acylating, NAD+) activity (EC 1.2.1.27)
Where:
  methylmalonate-semialdehyde = (S)-methylmalonate semialdehyde
  PROP-CoA = propionyl-CoA(4-)
  Homologues of Methylmalonate-semialdehyde dehydrogenase = any of LOC115712420, LOC115719268

Participating genes (12): LOC115712420, LOC115716705, LOC115717084, LOC115717342, LOC115719268, LOC115725600, evm.TU.02.692, evm.TU.02.699, evm.TU.05.294, evm.TU.05.669, evm.TU.06.1978, novel_gene_968_5bd9a17a

These steps make up the pathway: Valine degradation
Plant Reactome R-CSC-1119479; GO: L-valine catabolic process (GO:0006574)

Part of: Amino acid catabolism